A KEGG organism pathway
Organism: Prevotella dentalis (Prokaryotes > Bacteria > Bacteroidota > Prevotella)
Genes are placed on KEGG's reference pathway by orthology. The organism may not use every step.

Reactions
- Digalactosylceramide => Galactosylceramide. Digalactosylceramide + H2O <=> Galactosylceramide + D-Galactose (R04019, EC 3.2.1.22). Catalysed by alpha-galactosidase: Prede_1307, Prede_1308, Prede_2024, Prede_1617, Prede_1618.
- Lactosylceramide => Glucosylceramide. Lactosylceramide + H2O <=> Glucosylceramide + D-Galactose (R03355, EC 3.2.1.23). Catalysed by beta-galactosidase: Prede_0791, Prede_1157, Prede_1721, Prede_1042.
- Gangliotriaosylceramide-II3 sulfate => Lactosylceramide sulfate. Gangliotriaosylceramide-II3 sulfate + H2O <=> Lactosylceramide sulfate + N-Acetyl-D-galactosamine (R12963, EC 3.2.1.52). Catalysed by hexosaminidase: Prede_1035, Prede_0866.
- GM4 => Galactosylceramide. Galactosylceramide + N-Acetylneuraminate <=> GM4 + H2O (R04018, EC 3.2.1.18). Catalysed by sialidase-1: Prede_1036.
- Globoside => alpha-D-Galactosyl-(1->4)-beta-D-galactosyl-(1->4)-beta-D-glucosyl-(1<->1)-ceramide. alpha-D-Galactosyl-(1->4)-beta-D-galactosyl-(1->4)-beta-D-glucosyl-(1<->1)-ceramide + N-Acetyl-D-galactosamine <=> Globoside + H2O (R04184, EC 3.2.1.52). Catalysed by hexosaminidase: Prede_1035, Prede_0866.
- alpha-D-Galactosyl-(1->4)-beta-D-galactosyl-(1->4)-beta-D-glucosyl-(1<->1)-ceramide => Lactosylceramide. alpha-D-Galactosyl-(1->4)-beta-D-galactosyl-(1->4)-beta-D-glucosyl-(1<->1)-ceramide + H2O <=> D-Galactose + Lactosylceramide (R03618, EC 3.2.1.22). Catalysed by alpha-galactosidase: Prede_1307, Prede_1308, Prede_2024, Prede_1617, Prede_1618.
- N-Acetyl-D-galactosaminyl-(N-acetylneuraminyl)-D-galactosyl-D-glucosylceramide => GM3. N-Acetyl-D-galactosaminyl-(N-acetylneuraminyl)-D-galactosyl-D-glucosylceramide + H2O <=> GM3 + N-Acetyl-D-galactosamine (R04586, EC 3.2.1.52). Catalysed by hexosaminidase: Prede_1035, Prede_0866.
- GM3 => Lactosylceramide. Lactosylceramide + N-Acetylneuraminate <=> GM3 + H2O (R03491, EC 3.2.1.18). Catalysed by sialidase-1: Prede_1036.
- GA2 => Lactosylceramide. GA2 + H2O <=> Lactosylceramide + N-Acetyl-D-galactosamine (R03492, EC 3.2.1.52). Catalysed by hexosaminidase: Prede_1035, Prede_0866.

Name of this pathway: Sphingolipid metabolism - Prevotella dentalis
KEGG pathway pdt00600
Class: Metabolism > Lipid metabolism
